A KEGG organism pathway
Organism: Latimeria chalumnae (coelacanth) (Eukaryotes > Animals > Fishes > Coelacanthiformes)
Derived from the reference map by orthology, which does not show that the pathway is active here.

Interactions and regulation (reference wiring, genes placed by orthology)
  PTCH1 inhibits SMO.
  SMURF2/SMURF1 activates PTCH1.
  GRK5 group (GRK5, GRK5L, GRK6, GRK4) activates SMO by phosphorylation.
  PRKACBA/102362951 [PKA] activates SMO by phosphorylation.
  CSNK1A1 group (CSNK1A1, CSNK1G2, CSNK1G1, CSNK1E, 102352651 [CSNK1G], 102356451 [CSNK1G]) activates SMO by phosphorylation.

Genes
  GSK3BA (102350787): glycogen synthase kinase 3 beta [K03083; EC 2.7.11.26]
  SKP1 (102350053): S-phase kinase associated protein 1 [K03094]
  CUL1 (102360768): cullin 1 [K03347]
  FBXW11 (102350584): F-box and WD repeat domain containing 11 [K03362]
  BTRC (102363698): beta-transducin repeat containing E3 ubiquitin protein ligase [K03362]
  RBX1 (102352187): ring-box 1 [K03868; EC 2.3.2.32]
  CUL3B (102347874): cullin 3 [K03869]
  PRKACBA (102359855): protein kinase cAMP-activated catalytic subunit beta [K04345; EC 2.7.11.11]
  102362951: cAMP-dependent protein kinase catalytic subunit alpha [K04345; EC 2.7.11.11]
  BMP4 (102365184): bone morphogenetic protein 4 [K04662]
  SMURF2 (102353199): SMAD specific E3 ubiquitin protein ligase 2 [K04678; EC 2.3.2.26]
  SMURF1 (102364698): SMAD specific E3 ubiquitin protein ligase 1 [K04678; EC 2.3.2.26]
  PTCH1 (102356323): patched 1 [K06225]
  SMO (102363332): smoothened [K06226]
  SUFU (102345606): SUFU negative regulator of hedgehog signaling [K06229]
  GRK5 (102345414): G protein-coupled receptor kinase 5 [K08291; EC 2.7.11.16]
  GRK5L (102358242): G protein-coupled receptor kinase 5-like [K08291; EC 2.7.11.16]
  GRK6 (102359573): G protein-coupled receptor kinase 6 [K08291; EC 2.7.11.16]
  GRK4 (102364205): G protein-coupled receptor kinase 4 [K08291; EC 2.7.11.16]
  CSNK1A1 (102347735): casein kinase 1 alpha 1 [K08957; EC 2.7.11.1]
  CSNK1G2 (102346622): casein kinase 1 gamma 2 [K08958; EC 2.7.11.1]
  102352651: casein kinase I isoform gamma-3 [K08958; EC 2.7.11.1]
  102356451: casein kinase I isoform gamma-3 [K08958; EC 2.7.11.1]
  CSNK1G1 (102359583): casein kinase 1 gamma 1 [K08958; EC 2.7.11.1]
  CSNK1E (102354380): casein kinase 1 epsilon [K08960; EC 2.7.11.1]
  EN1A (102355550): engrailed homeobox 1 [K09319]
  EN2A (102360063): engrailed homeobox 2 [K09319]
  102355141: speckle-type POZ protein-like A [K10523]
  SPOP (102367061): speckle type BTB/POZ protein [K10523]
  HHAT (102365087): protein-cysteine N-palmitoyltransferase HHAT [K24678; EC 2.3.1.-]
  DISP1 (102366611): dispatched RND transporter family member 1 [K24680]

Name of this pathway: Hedgehog signaling pathway - fly - Latimeria chalumnae (coelacanth)
KEGG pathway lcm04341
Class: Environmental Information Processing > Signal transduction
